Riboflavin biosynthesis in Epilithonimonas bovis DSM 19482

Class: Cofactor biosynthesis. Proteins placed by automatic annotation (unreviewed entries).

Sub-pathway: 2-hydroxy-3-oxobutyl phosphate from D-ribulose 5-phosphate
Step 1 of 1: 3,4-dihydroxy-2-butanone-4-phosphate synthase (EC 4.1.99.12). Genes: ribB (SAMN05660493_00355, A0A1U7PUS9)
  D-ribulose 5-phosphate = (2S)-2-hydroxy-3-oxobutyl phosphate + formate + H(+) [RHEA:18457]

Sub-pathway: 5-amino-6-(D-ribitylamino)uracil from GTP
Step 1 of 4: GTP cyclohydrolase II (EC 3.5.4.25). Genes: ribA (SAMN05660493_01898, A0A1U7PUF2)
  GTP + 4 H2O = 2,5-diamino-6-hydroxy-4-(5-phosphoribosylamino)-pyrimidine + formate + 2 phosphate + 3 H(+) [RHEA:23704]
Step 2 of 4: diaminohydroxyphosphoribosylaminopyrimidine deaminase (EC 3.5.4.26); 5-amino-6-(5-phosphoribosylamino)uracil reductase (EC 1.1.1.193). Genes: SAMN05660493_01148 (A0A1U7PUT6)
  2,5-diamino-6-hydroxy-4-(5-phosphoribosylamino)-pyrimidine + H2O + H(+) = 5-amino-6-(5-phospho-D-ribosylamino)uracil + NH4(+) [RHEA:21868]
  5-amino-6-(5-phospho-D-ribitylamino)uracil + NADP(+) = 5-amino-6-(5-phospho-D-ribosylamino)uracil + NADPH + H(+) [RHEA:17845]

Sub-pathway: riboflavin from 2-hydroxy-3-oxobutyl phosphate and 5-amino-6-(D-ribitylamino)uracil
Step 1 of 2: 6,7-dimethyl-8-ribityllumazine synthase (EC 2.5.1.78). Genes: ribH (SAMN05660493_00493, A0A1U7PSZ2)
  (2S)-2-hydroxy-3-oxobutyl phosphate + 5-amino-6-(D-ribitylamino)uracil = 6,7-dimethyl-8-(1-D-ribityl)lumazine + phosphate + 2 H2O + H(+) [RHEA:26152]
